Pathway: ABC transporters - Sulfurimonas denitrificans
KEGG pathway tdn02010
Organism: Sulfurimonas denitrificans (Prokaryotes > Bacteria > Campylobacterota > Sulfurimonas)
Derived from the reference map by orthology, which does not show that the pathway is active here.
Class: Environmental Information Processing > Membrane transport

The ATP-binding cassette (ABC) transporters form one of the largest known protein families, and are widespread in bacteria, archaea, and eukaryotes. They couple ATP hydrolysis to active transport of a wide variety of substrates such as ions, sugars, lipids, sterols, peptides, proteins, and drugs. The structure of a prokaryotic ABC transporter usually consists of three components; typically two integral membrane proteins each having six transmembrane segments, two peripheral proteins that bind and hydrolyze ATP, and a periplasmic (or lipoprotein) substrate-binding protein. Many of the genes for the three components form operons as in fact observed in many bacterial and archaeal genomes. On the other hand, in a typical eukaryotic ABC transporter, the membrane spanning protein and the ATP-binding protein are fused, forming a multi-domain protein with the membrane-spanning domain (MSD) and the nucleotide-binding domain (NBD).

Interactions and regulation (reference wiring, genes placed by orthology):
Orthophosphate is linked to the complex of Suden_1887 [pstB] + Suden_1886 [pstA] + Suden_1885 [pstC] + Suden_1883 [pstS] (relation type not given).
Lipopolysaccharide is linked to the complex of Suden_1731 [wzt] + Suden_1732 [wzm] (relation type not given).
Molybdate is linked to the complex of Suden_0926 [modC] + Suden_0925 [modB] + Suden_0923 [modA] (relation type not given).
Lipopolysaccharide is linked to the complex of Suden_1149 [lptB] + Suden_0467 [lptG] + Suden_0995 [lptF] (relation type not given).
Phospholipid is linked to the complex of Suden_1527 [mlaF] + Suden_1528 [mlaE] + Suden_1282 [mlaC] + Suden_1526 [mlaD] (relation type not given).
Zinc cation is linked to the complex of Suden_2064 [znuC] + Suden_2063 [znuB] + Suden_2065 [znuA] (relation type not given).
Cobalt ion is linked to the complex of Suden_0063 [cbiQ] + Suden_0062 [cbiM] + Suden_0064 [cbiO] (relation type not given).
Nickel is linked to the complex of Suden_0063 [cbiQ] + Suden_0062 [cbiM] + Suden_0064 [cbiO] + Suden_0059 [cbiK] (relation type not given).

Genes:
Suden_0923: Molybdenum ABC transporter, periplasmic binding protein [K02020]
Suden_0925: Molybdate ABC transporter, permease protein [K02018]
Suden_0926: ABC transporter-related protein [K02017; EC 7.3.2.5]
Suden_1282: Toluene tolerance [K07323]
Suden_1526: Mammalian cell entry related [K02067]
Suden_1528: conserved hypothetical protein [K02066]
Suden_1527: ABC transporter-related protein [K02065]
Suden_1883: Periplasmic phosphate binding protein [K02040]
Suden_1885: Phosphate ABC transporter, permease protein PstC [K02037]
Suden_1886: Phosphate transport system permease protein 2 [K02038]
Suden_1887: Phosphate transport system permease protein 1 [K02036; EC 7.3.2.1]
Suden_2065: Periplasmic solute binding protein [K09815]
Suden_2063: ABC-3 [K09816]
Suden_2064: ABC transporter-related protein [K09817; EC 7.2.2.20]
Suden_0062: Cobalamin (vitamin B12) biosynthesis CbiM protein [K02007]
Suden_0063: hypothetical protein [K02008]
Suden_0064: ABC transporter-related protein [K02006]
Suden_0059: hypothetical protein [K10094]
Suden_0060: hypothetical protein [K16915]
Suden_1732: ABC-2 [K09690]
Suden_1731: ABC transporter-related protein [K09691; EC 7.5.2.14]
Suden_0995: permease YjgP/YjgQ [K07091]
Suden_0467: permease YjgP/YjgQ [K11720]
Suden_1149: ABC transporter-related protein [K06861; EC 7.5.2.5]
Suden_0787: conserved hypothetical protein [K09811]
Suden_0786: ABC transporter-related protein [K09812]
Suden_0591: ABC transporter-related protein [K11085; EC 7.5.2.6]
Suden_1190: ABC transporter-related protein [K12541]
Suden_1707: Type I secretion system ATPase, PrtD [K12536]
